EMBL GEMs Rhodococcus maanshanensis NBRC 100610: Membrane bioenergetics
Organism: Rhodococcus maanshanensis NBRC 100610
3 reactions and 3 genes.
The model file names no subsystems; reactions are grouped by the subsystem or pathway that their identifiers have in BiGG, VMH, KEGG or MetaCyc, so a group may be only a fragment of its pathway.

1. FMN reductase  NADPH dependent
   FMN + H+ + Nicotinamide adenine dinucleotide phosphate - reduced -> Nicotinamide adenine dinucleotide phosphate + Flavin mononucleotide reduced  (cytosol)

2. NADH dehydrogenase  Menaquinone 7  no proton
   H+ + Nicotinamide adenine dinucleotide - reduced + Menaquinone 7 -> Nicotinamide adenine dinucleotide + Menaquinol 7  (cytosol)
   Genes: WP_072751109.1

3. Nitrate reductase
   2 H+ [cytosol] + Nitrate [cytosol] + Menaquinol 7 [cytosol] -> H2O [cytosol] + Nitrite [cytosol] + 2 H+ [extracellular space] + Menaquinone 7 [cytosol]
   Genes: WP_072752392.1 and WP_072752394.1

Genes: WP_072751109.1, WP_072752392.1, WP_072752394.1